Organism: Corynebacterium pollutisoli. Proteins placed by automatic annotation (unreviewed entries).

Member. Genes: SAMN06295981_2261 (A0A1X7K6Q5)
  1,2-di-(9Z-octadecenoyl)-sn-glycero-3-cytidine-5'-diphosphate + 1D-myo-inositol 3-phosphate = 1,2-di-(9Z-octadecenoyl)-sn-glycero-3-phospho-(1D-myo-inositol-3-phosphate) + CMP + H(+) [RHEA:61216]
  a CDP-1,2-diacyl-sn-glycerol + 1D-myo-inositol 3-phosphate = a 1,2-diacyl-sn-glycero-3-phospho-(1D-myo-inositol-3-phosphate) + CMP + H(+) [RHEA:60504]

Pathway: phosphatidylinositol phosphate biosynthesis (phospholipid metabolism) in Corynebacterium pollutisoli.
